Organism: Kumtagia ephedrae. Proteins placed by automatic annotation (unreviewed entries).

Sub-pathway: glutaryl-CoA from L-lysine
Step 6 of 6: dihydrolipoyllysine-residue succinyltransferase (EC 2.3.1.61). Genes: C7I84_14420 (A0A2P7S894)
  N(6)-[(R)-dihydrolipoyl]-L-lysyl-[protein] + succinyl-CoA = N(6)-[(R)-S(8)-succinyldihydrolipoyl]-L-lysyl-[protein] + CoA [RHEA:15213]

Pathway: L-lysine degradation via saccharopine pathway (amino-acid degradation) in Kumtagia ephedrae.
